One subsystem of EMBL GEMs Pseudophaeobacter leonis 306, a genome-scale metabolic model of Pseudophaeobacter leonis 306: 8 reactions and 11 genes.
The model file names no subsystems; reactions are grouped by the subsystem or pathway that their identifiers have in BiGG, VMH, KEGG or MetaCyc, so a group may be only a fragment of its pathway.

- Glycerol 3-phosphate + Ubiquinone-8 => Dihydroxyacetone phosphate + Ubiquinol-8 in the cytosol. Glycerol-3-phosphate dehydrogenase (ubiquinone-8), encoded by WP_083099606.1.
- L-Lactate + Ubiquinone-8 => Pyruvate + Ubiquinol-8 in the cytosol. L-Lactate dehydrogenase (ubiquinone) (EC 1.1.2.3), encoded by WP_083095889.1 or WP_083096499.1.
- L-Lactate + Menaquinone 8 => Menaquinol 8 + Pyruvate in the cytosol. L-Lactate dehydrogenase (menaquinone) (EC 1.1.2.3), encoded by WP_083095889.1 or WP_083096499.1.
- H+ + NADPH + Ubiquinone-8 => NADP+ + Ubiquinol-8 in the cytosol. NADPH Quinone Reductase (Ubiquinone-8), encoded by WP_083100988.1 or WP_083101365.1.
- NAD+ + NADPH => NADH + NADP+ in the cytosol. NAD transhydrogenase (EC 1.6.1.3), encoded by WP_083099684.1.
- H+ + NADPH + Ubiquinone => NADP+ + Ubiquinol in the cytosol. QRr, encoded by WP_083096529.1.
- H+ + NADPH + Oxidized thioredoxin => NADP+ + Reduced thioredoxin in the cytosol. Thioredoxin reductase (NADPH) (EC 1.8.1.9), encoded by WP_083095770.1 or WP_083096096.1 or WP_083099303.1 or (WP_083096780.1 and WP_083099303.1).
- Ubiquinol-8 [cytosol] + 2 H+ [periplasm] + Thiosulfate [periplasm] => 2 H+ [cytosol] + Ubiquinone-8 [cytosol] + Hydrogen sulfide [periplasm] + Sulfite [periplasm]. Thiosulfate Dehydrogenase ubiquinone 8  periplasm, no gene assigned.

Genes: WP_083099606.1, WP_083095889.1, WP_083096499.1, WP_083100988.1, WP_083101365.1, WP_083099684.1, WP_083096529.1, WP_083095770.1, WP_083096096.1, WP_083099303.1, WP_083096780.1

Subsystem: Oxidative Phosphorylation